One subsystem of EMBL GEMs Pseudorhizobium pelagicum R1 200B4, a genome-scale metabolic model of Pseudorhizobium pelagicum R1 200B4: 6 reactions and 6 genes.
The model file names no subsystems; reactions are grouped by the subsystem or pathway that their identifiers have in BiGG, VMH, KEGG or MetaCyc, so a group may be only a fragment of its pathway.

reaction | equation | compartment | EC | gene rule | PMID
2 Methylprop 2 enoyl CoA  2 Methylbut 2 enoyl CoA | H2O + Trans-2-Methylbut-2-enoyl-CoA <-> (S)-3-Hydroxy-2-methylbutyryl-CoA | cytosol | 4.2.1.17 | WP_037163935.1 | -
3 hydroxyacyl CoA dehydrogenase  2 Methylacetoacetyl CoA | Nicotinamide adenine dinucleotide + (S)-3-Hydroxy-2-methylbutyryl-CoA <-> H+ + Nicotinamide adenine dinucleotide - reduced + 2-Methyl-3-acetoacetyl-CoA | cytosol | 1.1.1.35 | - | -
2-Methylacetyl-CoA thiolase | Coenzyme A + 2-Methyl-3-acetoacetyl-CoA -> Acetyl-CoA + Propanoyl-CoA | cytosol | 2.3.1.9 | WP_037164506.1 | -
2-oxoisovalerate dehydrogenase (acylating; 4-methyl-2-oxopentaoate) | 4-Methyl-2-oxopentanoate + Coenzyme A + Nicotinamide adenine dinucleotide -> CO2 + Nicotinamide adenine dinucleotide - reduced + Isovaleryl-CoA | cytosol | 1.2.1.25 | WP_029619767.1 and WP_037167224.1 and WP_037167226.1 and WP_037167228.1 | -
2-oxoisovalerate dehydrogenase (acylating; 3-methyl-2-oxobutanoate) | 3-Methyl-2-oxobutanoate + Coenzyme A + Nicotinamide adenine dinucleotide -> CO2 + Nicotinamide adenine dinucleotide - reduced + Isobutyryl-CoA | cytosol | 1.2.1.25 | WP_029619767.1 and WP_037167224.1 and WP_037167226.1 and WP_037167228.1 | -
2-oxoisovalerate dehydrogenase (acylating; 3-methyl-2-oxopentanoate) | (S)-3-Methyl-2-oxopentanoate + Coenzyme A + Nicotinamide adenine dinucleotide -> CO2 + Nicotinamide adenine dinucleotide - reduced + 2-Methylbutanoyl-CoA | cytosol | 1.2.1.25 | WP_029619767.1 and WP_037167224.1 and WP_037167226.1 and WP_037167228.1 | -

Genes: WP_037163935.1, WP_037164506.1, WP_029619767.1, WP_037167224.1, WP_037167226.1, WP_037167228.1

Subsystem: Valine, leucine and isoleucine degradation